Exopolysaccharide biosynthesis - Bacteroides cellulosilyticus
KEGG pathway bcel00543
Organism: Bacteroides cellulosilyticus (Prokaryotes > Bacteria > Bacteroidota > Bacteroides)
Derived from the reference map by orthology, which does not show that the pathway is active here.
Class: Metabolism > Glycan biosynthesis and metabolism

Extracellular polysaccharides or exopolysaccharides (EPS) are diverse macromolecules synthesized by microorganisms and secreted into the surrounding environment. Major parts of biofilms for bacterial communities are formed by exopolysaccharides, such as colonic acid, alginate, Psl polysaccharide, poly-N-acetyl-glucosamine and vibrio polysaccharide. Other examples of EPSs include amylovoran and stewartan in plant-pathogenic bacteria, as well as industrially used xanthan.

Genes:
* tagO_4 (BcellWH2_01416): putative undecaprenyl-phosphate N-acetylglucosaminyl 1-phosphate transferase [K02851; EC 2.7.8.33, 2.7.8.35]
* patA_1 (BcellWH2_00999): Peptidoglycan O-acetyltransferase [K19294]
* patA_2 (BcellWH2_03462): Peptidoglycan O-acetyltransferase [K19294]
* cysE (BcellWH2_02948): Serine acetyltransferase [K00640; EC 2.3.1.30]
